AGORA2 Clostridium senegalense JC122: Glutamate metabolism
Organism: Clostridium senegalense JC122
5 reactions and 6 genes.

- D-Glutamate ⇌ L-glutamate in the cytosol. glutamate racemase (EC 5.1.1.3), encoded by CSGHG_RS16680.
- ATP + L-glutamate + Ammonium → ADP + L-glutamine + H+ + phosphate in the cytosol. Glutamine Synthetase (EC 6.3.1.2), encoded by CSGHG_RS13690.
- L-glutamine + H2O → L-glutamate + Ammonium in the cytosol. glutaminase (EC 1.4.1.13, 1.4.7.1, 3.5.1.2, 3.5.1.38, 4.3.3.6, 6.3.4.2, 6.3.5.2, 6.3.5.4, 6.3.5.5), encoded by CSGHG_RS00530 or CSGHG_RS04805.
- L-glutamate + H2O + NADP+ ⇌ 2-Oxoglutarate + H+ + NADPH + Ammonium in the cytosol. glutamate dehydrogenase (NADP) (EC 1.4.1.4), encoded by CSGHG_RS01585.
- 2 L-glutamate + NADP+ ⇌ 2-Oxoglutarate + L-glutamine + H+ + NADPH in the cytosol. L-Glutamate:NADP+ oxidoreductase (transaminating) (EC 1.4.1.13), encoded by CSGHG_RS06580 and unknown gene.